Organism: Halobacterium jilantaiense. Proteins placed by automatic annotation (unreviewed entries).

Sub-pathway: 1,4-dihydroxy-2-naphthoate from chorismate
Step 2 of 7: 2-succinyl-5-enolpyruvyl-6-hydroxy-3-cyclohexene-1-carboxylic-acid synthase (EC 2.2.1.9). Genes: menD (SAMN04487945_0316, A0A1I0MSD9)
  isochorismate + 2-oxoglutarate + H(+) = 5-enolpyruvoyl-6-hydroxy-2-succinyl-cyclohex-3-ene-1-carboxylate + CO2 [RHEA:25593]
Step 4 of 7: o-succinylbenzoate synthase (EC 4.2.1.113). Genes: menC (SAMN04487945_0323, A0A1I0MRZ3)
  (1R,6R)-6-hydroxy-2-succinyl-cyclohexa-2,4-diene-1-carboxylate = 2-succinylbenzoate + H2O [RHEA:10196]
Step 6 of 7: 1,4-dihydroxy-2-naphthoyl-CoA synthase (EC 4.1.3.36). Genes: menB (SAMN04487945_0318, A0A1I0MT05)
  2-succinylbenzoyl-CoA + H(+) = 1,4-dihydroxy-2-naphthoyl-CoA + H2O [RHEA:26562]

Pathway: 1,4-dihydroxy-2-naphthoate biosynthesis (quinol/quinone metabolism) in Halobacterium jilantaiense.
